Nitrate reduction (assimilation) in Deinococcus aerius

Class: Nitrogen metabolism. Proteins placed by automatic annotation (unreviewed entries).

Other members. Genes: DAERI_010287 (A0A2I9DUS1)
